Enzyme classification > EC_3 hydrolases
Lactuca sativa, MapMan bin assignment (PLAZA 5.0)

Identifier: 50.3
Parent bin: Enzyme classification
Child terms with annotated genes: Enzyme classification > EC_3 hydrolases > EC_3.1 hydrolase acting on ester bond (31); Enzyme classification > EC_3 hydrolases > EC_3.2 glycosylase (165); Enzyme classification > EC_3 hydrolases > EC_3.4 hydrolase acting on peptide bond (peptidase) (47); Enzyme classification > EC_3 hydrolases > EC_3.5 hydrolase acting on carbon-nitrogen bond, other than peptide bond (5); Enzyme classification > EC_3 hydrolases > EC_3.6 hydrolase acting on acid anhydride (24)

Enzyme classification > EC_3 hydrolases > EC_3.1 hydrolase acting on ester bond (31):
- Lsat_1_v5_gn_1_124800
- Lsat_1_v5_gn_1_32521
- Lsat_1_v5_gn_2_110661
- Lsat_1_v5_gn_2_22640
- Lsat_1_v5_gn_2_56941
- Lsat_1_v5_gn_2_62741
- Lsat_1_v5_gn_2_6921
- Lsat_1_v5_gn_3_131720
- Lsat_1_v5_gn_3_131740
- Lsat_1_v5_gn_3_131760
- Lsat_1_v5_gn_3_26201
- Lsat_1_v5_gn_3_360
- Lsat_1_v5_gn_3_74720
- Lsat_1_v5_gn_4_143760
- Lsat_1_v5_gn_4_15881
- Lsat_1_v5_gn_4_24320
- Lsat_1_v5_gn_4_56261
- Lsat_1_v5_gn_5_100220
- Lsat_1_v5_gn_5_138801
- Lsat_1_v5_gn_5_17401
- Lsat_1_v5_gn_5_33680
- Lsat_1_v5_gn_5_84180
- Lsat_1_v5_gn_5_85041
- Lsat_1_v5_gn_7_42140
- Lsat_1_v5_gn_7_54661
- Lsat_1_v5_gn_8_161340
- Lsat_1_v5_gn_8_28580
- Lsat_1_v5_gn_8_82180
- Lsat_1_v5_gn_8_94761
- Lsat_1_v5_gn_9_115760
- Lsat_1_v5_gn_9_47660

Enzyme classification > EC_3 hydrolases > EC_3.2 glycosylase (165):
Lsat_1_v5_gn_0_37201, Lsat_1_v5_gn_0_39301, Lsat_1_v5_gn_1_103221, Lsat_1_v5_gn_1_106381, Lsat_1_v5_gn_1_124620, Lsat_1_v5_gn_1_127960, Lsat_1_v5_gn_1_16721, Lsat_1_v5_gn_1_17381, Lsat_1_v5_gn_1_18701, Lsat_1_v5_gn_1_18880, Lsat_1_v5_gn_1_40420, Lsat_1_v5_gn_1_40460, Lsat_1_v5_gn_1_40661, Lsat_1_v5_gn_1_44940, Lsat_1_v5_gn_1_49241, Lsat_1_v5_gn_1_49321, Lsat_1_v5_gn_1_49341, Lsat_1_v5_gn_1_49441, Lsat_1_v5_gn_1_59261, Lsat_1_v5_gn_1_59520, Lsat_1_v5_gn_1_60300, Lsat_1_v5_gn_1_70341, Lsat_1_v5_gn_1_74120, Lsat_1_v5_gn_1_76640, Lsat_1_v5_gn_1_76700,
Lsat_1_v5_gn_1_76820, Lsat_1_v5_gn_1_77780, Lsat_1_v5_gn_2_103761, Lsat_1_v5_gn_2_103821, Lsat_1_v5_gn_2_103841, Lsat_1_v5_gn_2_103921, Lsat_1_v5_gn_2_107701, Lsat_1_v5_gn_2_119141, Lsat_1_v5_gn_2_120421, Lsat_1_v5_gn_2_129881, Lsat_1_v5_gn_2_47701, Lsat_1_v5_gn_2_59461, Lsat_1_v5_gn_2_76500, Lsat_1_v5_gn_3_10401, Lsat_1_v5_gn_3_120101, Lsat_1_v5_gn_3_126140, Lsat_1_v5_gn_3_135860, Lsat_1_v5_gn_3_136061, Lsat_1_v5_gn_3_136240, Lsat_1_v5_gn_3_13920, Lsat_1_v5_gn_3_23561, Lsat_1_v5_gn_3_35540, Lsat_1_v5_gn_3_46781, Lsat_1_v5_gn_3_72480, Lsat_1_v5_gn_3_75160,
Lsat_1_v5_gn_3_7981, Lsat_1_v5_gn_3_87140, Lsat_1_v5_gn_3_98221, Lsat_1_v5_gn_4_111480, Lsat_1_v5_gn_4_119120, Lsat_1_v5_gn_4_133320, Lsat_1_v5_gn_4_140680, Lsat_1_v5_gn_4_150741, Lsat_1_v5_gn_4_150800, Lsat_1_v5_gn_4_160880, Lsat_1_v5_gn_4_186200, Lsat_1_v5_gn_4_26581, Lsat_1_v5_gn_4_29761, Lsat_1_v5_gn_4_5560, Lsat_1_v5_gn_4_57360, Lsat_1_v5_gn_4_57380, Lsat_1_v5_gn_4_60540, Lsat_1_v5_gn_4_60560, Lsat_1_v5_gn_4_64221, Lsat_1_v5_gn_4_84580, Lsat_1_v5_gn_4_90520, Lsat_1_v5_gn_5_116061, Lsat_1_v5_gn_5_122881, Lsat_1_v5_gn_5_123220, Lsat_1_v5_gn_5_124440,
Lsat_1_v5_gn_5_131300, Lsat_1_v5_gn_5_132000, Lsat_1_v5_gn_5_132201, Lsat_1_v5_gn_5_139581, Lsat_1_v5_gn_5_142340, Lsat_1_v5_gn_5_154820, Lsat_1_v5_gn_5_172380, Lsat_1_v5_gn_5_174460, Lsat_1_v5_gn_5_177740, Lsat_1_v5_gn_5_4220, Lsat_1_v5_gn_5_67821, Lsat_1_v5_gn_5_70600, Lsat_1_v5_gn_5_95120, Lsat_1_v5_gn_5_99841, Lsat_1_v5_gn_6_114620, Lsat_1_v5_gn_6_114640, Lsat_1_v5_gn_6_118221, Lsat_1_v5_gn_6_12221, Lsat_1_v5_gn_6_20920, Lsat_1_v5_gn_6_20940, Lsat_1_v5_gn_6_21020, Lsat_1_v5_gn_6_22481, Lsat_1_v5_gn_6_22541, Lsat_1_v5_gn_6_22561, Lsat_1_v5_gn_6_31901,
Lsat_1_v5_gn_6_3800, Lsat_1_v5_gn_6_3840, Lsat_1_v5_gn_6_38581, Lsat_1_v5_gn_6_3881, Lsat_1_v5_gn_6_38840, Lsat_1_v5_gn_6_39221, Lsat_1_v5_gn_6_39241, Lsat_1_v5_gn_6_39301, Lsat_1_v5_gn_6_39361, Lsat_1_v5_gn_6_44060, Lsat_1_v5_gn_6_4741, Lsat_1_v5_gn_6_49701, Lsat_1_v5_gn_6_50420, Lsat_1_v5_gn_6_55080, Lsat_1_v5_gn_6_76801, Lsat_1_v5_gn_6_8401, Lsat_1_v5_gn_7_105501, Lsat_1_v5_gn_7_107800, Lsat_1_v5_gn_7_115921, Lsat_1_v5_gn_7_3721, Lsat_1_v5_gn_7_39521, Lsat_1_v5_gn_7_43420, Lsat_1_v5_gn_7_43541, Lsat_1_v5_gn_7_45081, Lsat_1_v5_gn_7_57121,
Lsat_1_v5_gn_7_65560, Lsat_1_v5_gn_7_95080, Lsat_1_v5_gn_7_95160, Lsat_1_v5_gn_7_95661, Lsat_1_v5_gn_7_95681, Lsat_1_v5_gn_7_95741, Lsat_1_v5_gn_7_95781, Lsat_1_v5_gn_7_95821, Lsat_1_v5_gn_7_95961, Lsat_1_v5_gn_8_1461, Lsat_1_v5_gn_8_155280, Lsat_1_v5_gn_8_15560, Lsat_1_v5_gn_8_164660, Lsat_1_v5_gn_8_27461, Lsat_1_v5_gn_8_47601, Lsat_1_v5_gn_8_5441, Lsat_1_v5_gn_8_58360, Lsat_1_v5_gn_8_59300, Lsat_1_v5_gn_8_6601, Lsat_1_v5_gn_8_69741, Lsat_1_v5_gn_8_72380, Lsat_1_v5_gn_8_85760, Lsat_1_v5_gn_9_105680, Lsat_1_v5_gn_9_1120, Lsat_1_v5_gn_9_23861,
Lsat_1_v5_gn_9_23881, Lsat_1_v5_gn_9_23900, Lsat_1_v5_gn_9_400, Lsat_1_v5_gn_9_5601, Lsat_1_v5_gn_9_59640, Lsat_1_v5_gn_9_59740, Lsat_1_v5_gn_9_63241, Lsat_1_v5_gn_9_65581, Lsat_1_v5_gn_9_65621, Lsat_1_v5_gn_9_86081, Lsat_1_v5_gn_9_93180, Lsat_1_v5_gn_9_95921, Lsat_1_v5_gn_9_97200, Lsat_1_v5_gn_9_97361, Lsat_1_v5_gn_9_97741

Enzyme classification > EC_3 hydrolases > EC_3.4 hydrolase acting on peptide bond (peptidase) (47):
Lsat_1_v5_gn_0_16701, Lsat_1_v5_gn_0_16801, Lsat_1_v5_gn_0_17861, Lsat_1_v5_gn_0_32500, Lsat_1_v5_gn_0_45000, Lsat_1_v5_gn_1_117841, Lsat_1_v5_gn_1_20800, Lsat_1_v5_gn_1_22400, Lsat_1_v5_gn_1_28661, Lsat_1_v5_gn_1_28700, Lsat_1_v5_gn_2_127761, Lsat_1_v5_gn_2_136400, Lsat_1_v5_gn_2_26300, Lsat_1_v5_gn_2_30661, Lsat_1_v5_gn_3_101000, Lsat_1_v5_gn_3_119040, Lsat_1_v5_gn_3_130181, Lsat_1_v5_gn_3_132480, Lsat_1_v5_gn_3_3641, Lsat_1_v5_gn_3_52301, Lsat_1_v5_gn_3_69121, Lsat_1_v5_gn_3_79360, Lsat_1_v5_gn_3_90641, Lsat_1_v5_gn_4_15661, Lsat_1_v5_gn_4_23800,
Lsat_1_v5_gn_4_28280, Lsat_1_v5_gn_4_36480, Lsat_1_v5_gn_4_59200, Lsat_1_v5_gn_4_61161, Lsat_1_v5_gn_5_176741, Lsat_1_v5_gn_5_50301, Lsat_1_v5_gn_5_58841, Lsat_1_v5_gn_5_67880, Lsat_1_v5_gn_5_67900, Lsat_1_v5_gn_5_81800, Lsat_1_v5_gn_5_83661, Lsat_1_v5_gn_6_15761, Lsat_1_v5_gn_6_73040, Lsat_1_v5_gn_7_24101, Lsat_1_v5_gn_8_139980, Lsat_1_v5_gn_8_156200, Lsat_1_v5_gn_8_28160, Lsat_1_v5_gn_8_63680, Lsat_1_v5_gn_8_63700, Lsat_1_v5_gn_9_46621, Lsat_1_v5_gn_9_86101, Lsat_1_v5_gn_9_91740

Enzyme classification > EC_3 hydrolases > EC_3.5 hydrolase acting on carbon-nitrogen bond, other than peptide bond (5):
Lsat_1_v5_gn_4_163640 Lsat_1_v5_gn_8_24621 Lsat_1_v5_gn_8_119401 Lsat_1_v5_gn_5_115440 Lsat_1_v5_gn_6_32601

Enzyme classification > EC_3 hydrolases > EC_3.6 hydrolase acting on acid anhydride (24):
- Lsat_1_v5_gn_1_8900
- Lsat_1_v5_gn_7_42401
- Lsat_1_v5_gn_2_103060
- Lsat_1_v5_gn_9_15480
- Lsat_1_v5_gn_9_17941
- Lsat_1_v5_gn_2_62881
- Lsat_1_v5_gn_6_25081
- Lsat_1_v5_gn_3_133581
- Lsat_1_v5_gn_9_61240
- Lsat_1_v5_gn_9_31660
- Lsat_1_v5_gn_0_4860
- Lsat_1_v5_gn_2_49221
- Lsat_1_v5_gn_8_12920
- Lsat_1_v5_gn_4_75681
- Lsat_1_v5_gn_2_99761
- Lsat_1_v5_gn_8_58900
- Lsat_1_v5_gn_7_28260
- Lsat_1_v5_gn_9_60901
- Lsat_1_v5_gn_5_21660
- Lsat_1_v5_gn_4_79260
- Lsat_1_v5_gn_9_16160
- Lsat_1_v5_gn_8_98760
- Lsat_1_v5_gn_6_38361
- Lsat_1_v5_gn_3_45381
